L-histidine degradation into L-glutamate in Podargus strigoides

Class: Amino-acid degradation. Proteins placed by automatic annotation (unreviewed entries).

Sub-pathway: N-formimidoyl-L-glutamate from L-histidine
Step 3 of 3: imidazolonepropionase (EC 3.5.2.7). Genes: Amdhd1 (PODSTR_R12878, A0A7L4H0R0)
  4-imidazolone-5-propanoate + H2O = N-formimidoyl-L-glutamate [RHEA:23660]

Not placed at a step:
Other members. Genes: Ftcd (PODSTR_R02226, A0A7L4H2F4)
